Glyoxylate and dicarboxylate metabolism in Micrococcus luteus 1058 MLUT
Subsystem of AGORA2 Micrococcus luteus 1058 MLUT, a genome-scale metabolic model of Micrococcus luteus 1058 MLUT, version 2.01. It holds 10 reactions and 7 genes.
Reactions are grouped by the subsystem they have in other AGORA2 strains.

1. glu-L[c]:ferredoxin oxidoreductase (transaminating), EC 1.4.7.1
   Oxidized ferredoxin + 2 L-glutamate <=> 2-Oxoglutarate + Reduced ferredoxin + L-glutamine  (cytoplasm)
   Genes: Micrococcus_luteus_1058_MLUT__.RAST.CDS.1394

2. Glyoxylate synthase, reversible, EC 2.3.3.9
   Coenzyme A + proton + L-malate <=> Acetyl-CoA + glyoxylate + Water  (cytoplasm)
   Genes: Micrococcus_luteus_1058_MLUT__.RAST.CDS.1720

3. Glyoxylate Oxidase
   glyoxylate + Water + Nicotinamide adenine dinucleotide => 2 proton + Nicotinamide adenine dinucleotide - reduced + oxalate(2-)  (cytoplasm)
   Genes: Micrococcus_luteus_1058_MLUT__.RAST.CDS.566 or Micrococcus_luteus_1058_MLUT__.RAST.CDS.168 or Micrococcus_luteus_1058_MLUT__.RAST.CDS.345

4. Glycolate oxidase, EC 1.1.3.15
   glycolate + O2 => glyoxylate + Hydrogen peroxide  (cytoplasm)
   Genes: unknown gene and Micrococcus_luteus_1058_MLUT__.RAST.CDS.1002

5. Glycolate oxidase, EC 1.1.3.15
   glycolate + Ubiquinone-8 => glyoxylate + Ubiquinol-8  (cytoplasm)
   Genes: unknown genes and Micrococcus_luteus_1058_MLUT__.RAST.CDS.1002

6. Glycolate oxidase, EC 1.1.3.15
   glycolate + Menaquinone 8 => glyoxylate + Menaquinol 8  (cytoplasm)
   Genes: unknown gene and Micrococcus_luteus_1058_MLUT__.RAST.CDS.1002 and unknown gene

7. Glycolate oxidase, EC 1.1.3.15
   2-Demethylmenaquinone 8 + glycolate => 2-Demethylmenaquinol 8 + glyoxylate  (cytoplasm)
   Genes: unknown gene and Micrococcus_luteus_1058_MLUT__.RAST.CDS.1002 and unknown gene

8. hydroxypyruvate isomerase, EC 5.3.1.22
   3-hydroxypyruvate <=> 2-Hydroxy-3-oxopropanoate  (cytoplasm)
   Genes: Micrococcus_luteus_1058_MLUT__.RAST.CDS.1349

9. Ketohexokinase (D-Xylulose), EC 2.7.1.5
   ATP + D-xylulose => ADP + proton + D-Xylulose 1-phosphate  (cytoplasm)

10. D-Fructose 1-Phosphate D-Glyceraldehyde-3-Phosphate-Lyase, EC 4.1.2.19
   D-Xylulose 1-phosphate <=> Dihydroxyacetone phosphate + glycolaldehyde  (cytoplasm)

Genes: Micrococcus_luteus_1058_MLUT__.RAST.CDS.1394, Micrococcus_luteus_1058_MLUT__.RAST.CDS.566, Micrococcus_luteus_1058_MLUT__.RAST.CDS.168, Micrococcus_luteus_1058_MLUT__.RAST.CDS.345, Micrococcus_luteus_1058_MLUT__.RAST.CDS.1720, Micrococcus_luteus_1058_MLUT__.RAST.CDS.1002, Micrococcus_luteus_1058_MLUT__.RAST.CDS.1349